Organism: Natronorubrum tibetense GA33. Proteins placed by automatic annotation (unreviewed entries).

Sub-pathway: XMP from IMP
Step 1 of 1: IMP dehydrogenase (EC 1.1.1.205). Genes: guaB (C496_01321, L9W9J6)
  IMP + NAD(+) + H2O = XMP + NADH + H(+) [RHEA:11708]

Pathway: XMP biosynthesis via de novo pathway (purine metabolism) in Natronorubrum tibetense GA33.
